# Carbon fixation in photosynthetic organisms - Sporosarcina ureae
KEGG pathway sure00710
Organism: Sporosarcina ureae (Prokaryotes > Bacteria > Bacilli > Sporosarcina)
Genes are placed on KEGG's reference pathway by orthology. The organism may not use every step.
Only part of this genome's gene assignments is listed here.
Class: Metabolism > Energy metabolism

## Reductive pentose phosphate cycle (Calvin cycle) (module M00165, partly present)
Step 1: CO2 + D-Ribulose 1,5-bisphosphate => 3-Phospho-D-glycerate. Reaction R00024.
Step 2: 3-Phospho-D-glycerate => 3-Phospho-D-glyceroyl phosphate. ATP + 3-Phospho-D-glycerate <=> ADP + 3-Phospho-D-glyceroyl phosphate (R01512, EC 2.7.2.3). Catalysed by phosphoglycerate kinase: pgk (SporoP32a_05195).
Step 3: 3-Phospho-D-glyceroyl phosphate => D-Glyceraldehyde 3-phosphate. D-Glyceraldehyde 3-phosphate + Orthophosphate + NAD+ <=> 3-Phospho-D-glyceroyl phosphate + NADH + H+ (R01061, EC 1.2.1.12, 1.2.1.59). Catalysed by glyceraldehyde 3-phosphate dehydrogenase (phosphorylating): SporoP32a_05200; glyceraldehyde-3-phosphate dehydrogenase (NAD(P)+) (phosphorylating): SporoP32a_02820. Alternatively: D-Glyceraldehyde 3-phosphate + Orthophosphate + NADP+ <=> 3-Phospho-D-glyceroyl phosphate + NADPH + H+ (R01063, EC 1.2.1.59). Catalysed by glyceraldehyde-3-phosphate dehydrogenase (NAD(P)+) (phosphorylating): SporoP32a_02820.
Step 4: D-Glyceraldehyde 3-phosphate <=> Glycerone phosphate (R01015, EC 5.3.1.1). Catalysed by triosephosphate isomerase (TIM): tpiA (SporoP32a_05190).
Step 5: D-Glyceraldehyde 3-phosphate + Glycerone phosphate => D-Fructose 1,6-bisphosphate. D-Fructose 1,6-bisphosphate <=> Glycerone phosphate + D-Glyceraldehyde 3-phosphate (R01068, EC 4.1.2.13). Catalysed by fructose-bisphosphate aldolase, class II: SporoP32a_12070.
Step 6: D-Fructose 1,6-bisphosphate => D-Fructose 6-phosphate. D-Fructose 1,6-bisphosphate + H2O <=> D-Fructose 6-phosphate + Orthophosphate (R00762, EC 3.1.3.11). Catalysed by fructose-1,6-bisphosphatase II: glpX (SporoP32a_12085).
Step 7: D-Fructose 6-phosphate + D-Glyceraldehyde 3-phosphate <=> D-Erythrose 4-phosphate + D-Xylulose 5-phosphate (R01067, EC 2.2.1.1). Catalysed by transketolase: SporoP32a_15325.
Step 8: D-Erythrose 4-phosphate + Glycerone phosphate => Sedoheptulose 1,7-bisphosphate. Sedoheptulose 1,7-bisphosphate <=> Glycerone phosphate + D-Erythrose 4-phosphate (R01829, EC 4.1.2.13). Catalysed by fructose-bisphosphate aldolase, class II: SporoP32a_12070.
Step 9: From the product of step 7: D-Erythrose 4-phosphate + D-Fructose 6-phosphate => Sedoheptulose 7-phosphate + D-Glyceraldehyde 3-phosphate. Reaction R08575.
Step 10: From the product of step 8: Sedoheptulose 1,7-bisphosphate => Sedoheptulose 7-phosphate. Reaction R01845.
Step 11: Sedoheptulose 7-phosphate + D-Glyceraldehyde 3-phosphate <=> D-Ribose 5-phosphate + D-Xylulose 5-phosphate (R01641, EC 2.2.1.1). Catalysed by transketolase: SporoP32a_15325.
Step 12: D-Ribose 5-phosphate <=> D-Ribulose 5-phosphate (R01056, EC 5.3.1.6). Catalysed by ribose 5-phosphate isomerase A: SporoP32a_11155; ribose 5-phosphate isomerase B: SporoP32a_12145.
Step 13: From the product of step 11: D-Xylulose 5-phosphate => D-Ribulose 5-phosphate. Reaction R01529.
Step 14: D-Ribulose 5-phosphate => D-Ribulose 1,5-bisphosphate. Reaction R01523.

## Further reactions
  Oxaloacetate => Phosphoenolpyruvate. ATP + Oxaloacetate <=> ADP + Phosphoenolpyruvate + CO2 (R00341, EC 4.1.1.49). Catalysed by phosphoenolpyruvate carboxykinase (ATP): SporoP32a_03995.
